MapMan bin: RNA processing > organelle machinery > ribonuclease activities
Species: Erigeron canadensis
Database: MapMan bin assignment (PLAZA 5.0)
Identifier: 16.11.1
Parent bin: RNA processing > organelle machinery
Child terms with annotated genes: RNA processing > organelle machinery > ribonuclease activities > polynucleotide phosphorylase (PNP) (2); RNA processing > organelle machinery > ribonuclease activities > exoribonuclease (RNase R) (1); RNA processing > organelle machinery > ribonuclease activities > endoribonuclease (RNase E) (2); RNA processing > organelle machinery > ribonuclease activities > exo-/endoribonuclease (RNase J) (1); RNA processing > organelle machinery > ribonuclease activities > endoribonuclease (CSP41) (2); RNA processing > organelle machinery > ribonuclease activities > exoribonuclease (ERIL) (1); RNA processing > organelle machinery > ribonuclease activities > endoribonuclease (MNU) (1); RNA processing > organelle machinery > ribonuclease activities > endoribonuclease (RNC3/4) (1); RNA processing > organelle machinery > ribonuclease activities > endoribonuclease (YbeY) (1)

RNA processing > organelle machinery > ribonuclease activities > polynucleotide phosphorylase (PNP) (2):
ECA246G5031, ECA238G2164

RNA processing > organelle machinery > ribonuclease activities > exoribonuclease (RNase R) (1):
ECA236G2467

RNA processing > organelle machinery > ribonuclease activities > endoribonuclease (RNase E) (2):
ECA232G0409, ECA238G3451

RNA processing > organelle machinery > ribonuclease activities > exo-/endoribonuclease (RNase J) (1):
- ECA240G2390

RNA processing > organelle machinery > ribonuclease activities > endoribonuclease (CSP41) (2):
ECA248G3036, ECA247G0844

RNA processing > organelle machinery > ribonuclease activities > exoribonuclease (ERIL) (1):
ECA240G0540

RNA processing > organelle machinery > ribonuclease activities > endoribonuclease (MNU) (1):
ECA234G3594

RNA processing > organelle machinery > ribonuclease activities > endoribonuclease (RNC3/4) (1):
- ECA234G0674

RNA processing > organelle machinery > ribonuclease activities > endoribonuclease (YbeY) (1):
- ECA233G5497
